Gut microbiome atlas model msp_1085: Exchange and demand reactions
Organism: unclassified Oscillibacter (metagenomic species pangenome msp_1085)
122 reactions.

Boundary reactions, boundary, both ways: Cl-; Cu2+; Mg; Ca2+; H2O; H2; Fe2+; fe3; L-Alanine; L-Arginine; L-Asparagine; L-Aspartate; L-Cysteine; L-Glutamate; L-Glutamine; L-Histidine; L-Isoleucine; L-Leucine; L-Lysine; L-Methionine; L-Phenylalanine; L-Threonine; L-Tryptophan; L-Tyrosine; L-Valine; Glycine; L-Proline; Mn2+; Co2+; Folate; H+; Zn2+; L-Serine.
Boundary reactions, boundary, closed by default: Sulfate; NH3; O2; H2S; Amylotriose; BIOT; Cytidine; D-Alanine; Deoxyguanosine; Deoxyinosine; Deoxyuridine; D-Serine; Glycerol; GSH; Guanine; Homocysteine; L-Inositol; Ornithine; PPi; XAN; 5'-Deoxyadenosine; BET; Calomide; Cbl; Citrate; Cys-Gly; Glycolaldehyde; Maltohexaose; Methanol; N-Acetyl-D-glucosamine; PM; Putrescine; Spermidine; Taurine; Thiamin; Oxidized glutathione; Adenine; Nicotinamide; D-Glutamate; N-Acetyl-D-mannosamine; Siroheme; Menaquinone 7; 2-Demethylmenaquinone 8; Menaquinone 8; Ubiquinone-8; Neu5Ac; Nicotinamide ribonucleotide; 1,2-Diacyl-sn-glycerol dioctadecanoyl; Amylose; H2O2; Sulfite.
Boundary reactions, boundary, leaves the system: Biomass; Butyrate; D-Lactate; Formate; L-Lactate; Propionate; CO2; Acetate; Succinate; (S,S)-2,3-Butanediol; Acetaldehyde; Choline; Acetoacetate; Fumarate; indol; Isovaleric acid.
Boundary reactions, boundary, enters the system: Phosphate; D-Glucose; Adenosine; AMP; Deoxyadenosine; D-Ribose; Heme; HYXN; Inosine; LACT; Maltose; Niacin; Pyridoxal; Riboflavin; Sucrose; Thyminose; Uracil; Uridine; PAN; D-Fructose; beta D-Galactose; Starch.